Two-component system - Bacteroides thetaiotaomicron VPI-5482
KEGG pathway bth02020
Organism: Bacteroides thetaiotaomicron VPI-5482 (Prokaryotes > Bacteria > Bacteroidota > Bacteroides)
Derived from the reference map by orthology, which does not show that the pathway is active here.
Class: Environmental Information Processing > Signal transduction

[Interactions and regulation (reference wiring, genes placed by orthology)]
- Orthophosphate is linked to BT_2166 [phoR] (relation type not given).
- D-Glucose 6-phosphate is linked to BT_0196 [uhpC]/BT_4728 [uhpC] (relation type not given).
- Potassium cation activates BT_2421 [kdpD].

[Genes]
- BT_2166: two-component system sensor histidine kinase [K07636; EC 2.7.13.3]
- BT_3708: alkaline phosphatase III precursor [K01077; EC 3.1.3.1]
- BT_0009: phosphate-binding periplasmic protein precursor, putative ABC transporter [K02040]
- BT_1324: phosphate ABC transporter, phosphate-binding protein [K02040]
- BT_2421: FrrC, osmosensitive K+ channel histidine kinase [K07646; EC 2.7.13.3]
- BT_2425: K+-transporting ATPase A chain [K01546]
- BT_2424: K+-transporting ATPase B chain [K01547; EC 7.2.2.6]
- BT_2423: K+-transporting ATPase C chain [K01548]
- BT_2143: chromosomal replication initiator protein dnaA [K02313]
- BT_3007: D-alanyl-D-alanine dipeptidase [K08641; EC 3.4.13.22]
- BT_0196: putative hexose phosphate transport protein [K07783]
- BT_4728: putative hexose phosphate transport protein [K07783]
- BT_0545: nitrogen regulatory protein P-II [K04751]
- BT_0543: glutamine synthetase [K01915; EC 6.3.1.2]
- BT_0785: glutamine synthetase I [K01915; EC 6.3.1.2]
- BT_4339: glutamine synthetase [K01915; EC 6.3.1.2]
- BT_0015: rteB, two-component system response regulator [K07713]
- BT_2618: two-component system response regulator [K07713]
- BT_3801: rteB, two-component system response regulator [K07713]
- BT_2521: RNA polymerase sigma-54 [K03092]
- BT_2571: putative glutaminase [K01425; EC 3.5.1.2]
- BT_1210: cytochrome D ubiquinol oxidase subunit I [K00425; EC 7.1.1.7]
- BT_1209: cytochrome D ubiquinol oxidase subunit II [K00426; EC 7.1.1.7]
- BT_0297: putative outer membrane lipoprotein silC precursor [K12340]
- BT_0671: outer membrane protein TolC, putative [K12340]
- BT_0857: outer membrane protein TolC, putative [K12340]
- BT_0954: putative outer membrane protein [K12340]
- BT_1212: outer membrane efflux protein [K12340]
- BT_1250: conserved hypothetical protein, putative outer membrane efflux protein [K12340]
- BT_1267: outer membrane protein [K12340]
- BT_1468: putative outer membrane efflux protein [K12340]
- BT_1530: putative outer membrane protein OprM precursor [K12340]
- BT_1695: outer membrane efflux protein [K12340]
- BT_2117: outer membrane protein, putative [K12340]
- BT_2253: putative outer membrane protein TolC [K12340]
- BT_2498: putative outer membrane efflux protein [K12340]
- BT_2688: outer membrane efflux protein [K12340]
- BT_2795: outer membrane efflux protein precursor [K12340]
- BT_3905: putative alkaline protease aprF [K12340]
- BT_0060: putative polysaccharide export protein [K01991]
- BT_0398: polysaccharide export outer membrane protein [K01991]
- BT_0481: polysaccharide export outer membrane protein [K01991]
- BT_0613: putative membrane protein involved in polysaccharide export [K01991]
- BT_2863: putative polysaccharide export protein [K01991]
- BT_2750: putative protein-tyrosine-phosphatase [K25307; EC 3.1.3.48]
- BT_0061: putative tyrosine-protein kinase ptk [K16692; EC 2.7.10.3]
- BT_0482: tyrosine-protein kinase ptk [K16692; EC 2.7.10.3]
- BT_0614: putative tyrosine-protein kinase in cps region [K16692; EC 2.7.10.3]
- BT_2862: tyrosine-protein kinase ptk [K16692; EC 2.7.10.3]
- BT_0601: UDP-N-acetylglucosamine 2-epimerase [K01791; EC 5.1.3.14]
- BT_1202: UDP-N-acetylglucosamine 2-epimerase [K01791; EC 5.1.3.14]
- BT_1203: putative UDP-N-acetylglucosamine 2-epimerase [K01791; EC 5.1.3.14]
- BT_2944: putative UDP-N-acetylglucosamine 2-epimerase [K01791; EC 5.1.3.14]
- BT_0602: UDP-N-acetyl-D-mannosaminuronic acid dehydrogenase [K02472; EC 1.1.1.336]
- BT_2945: UDP-N-acetyl-D-mannosamine dehydrogenase [K02472; EC 1.1.1.336]
- BT_4109: putative pectinesterase precursor [K01051; EC 3.1.1.11]
- BT_4110: putative pectinesterase precursor [K01051; EC 3.1.1.11]
- BT_0188: RNA polymerase ECF-type sigma factor [K23514]
- BT_0966: RNA polymerase ECF-type sigma factor [K23514]
- BT_1617: RNA polymerase ECF-type sigma factor [K23514]
- BT_1877: RNA polymerase ECF-type sigma factor [K23514]
- BT_2169: RNA polymerase ECF-type sigma factor [K23514]
- BT_2198: RNA polymerase ECF-type sigma factor [K23514]
- BT_2463: RNA polymerase ECF-type sigma factor [K23514]
- BT_2562: putative RNA polymerase ECF-type sigma factor [K23514]
- BT_3010: RNA polymerase ECF-type sigma factor [K23514]
- BT_3277: RNA polymerase ECF-type sigma factor [K23514]
- BT_3993: RNA polymerase ECF-type sigma factor [K23514]
- BT_4070: RNA polymerase ECF-type sigma factor [K23514]
- BT_4250: RNA polymerase ECF-type sigma factor [K23514]
- BT_4355: RNA polymerase ECF-type sigma factor [K23514]
- BT_4402: RNA polymerase ECF-type sigma factor [K23514]
- BT_4643: RNA polymerase ECF-type sigma factor [K23514]
- BT_4705: RNA polymerase ECF-type sigma factor [K23514]
- BT_4722: RNA polymerase ECF-type sigma factor [K23514]
